# Pikfyve
Organism: Rattus norvegicus (translated from human by orthology)
Identifier: A0A8I5YBG1

Regulation collected from pathway and interaction resources:
Akt1 (RAC-alpha serine/threonine-protein kinase) activates Pikfyve [HPRD, PhosphoSite, REACH, SIGNOR, Sparser, dbPTM, iPTMnet, phosphoELM; PMID 15546921, 28637746, 30445978, 18669648]
F7FJ32 acts on Pikfyve [HPRD, PhosphoSite, REACH, iPTMnet, phosphoELM; PMID 19232516, 30445978, 22470488]
Myc (Myc proto-oncogene protein) inhibits Pikfyve [SPIKE; PMID 17093053]
Pikfyve acts on Pikfyve [HINT, iPTMnet; PMID 33098764]
Prkag2 acts on Pikfyve [SIGNOR; PMID 23905686]
Sgk3 activates Pikfyve [REACH, SIGNOR; PMID 22470488]
Signalling regulators without a cited paper, each activates Pikfyve: A0A8I5Y5L2, Arf6, Rac2, Rock2 [Wang]; Rock1 [KEGG, Wang]
Signalling regulators without a cited paper, each acts on Pikfyve: Pdk1 [HPRD, PhosphoSite, phosphoELM]; Prkaa2 [iPTMnet]
Foxp3 regulates transcription of Pikfyve [HTRIdb; PMID 20554955]
Binding partners, no direction known: Actn4 [KEGG, Wang]; Rabepk [HPRD, Lit-BM-17; PMID 14530284]; Vac14 [HINT, IntAct; PMID 19037259, 33961781, 25416956, 29892012]; Vcl [KEGG, Wang]